GMP biosynthesis in Blastococcus saxobsidens

Class: Purine metabolism. Proteins placed by automatic annotation (unreviewed entries).

Sub-pathway: GMP from XMP (L-Gln route)
Step 1 of 1: GMP synthase (glutamine-hydrolyzing) (EC 6.3.5.2). Genes: guaA (BKA19_2864, A0A4Q7Y8R3)
  XMP + L-glutamine + ATP + H2O = GMP + L-glutamate + AMP + diphosphate + 2 H(+) [RHEA:11680]
